A KEGG organism pathway
Organism: Phototrophicus methaneseepsis (Prokaryotes > Bacteria > Chloroflexota > Phototrophicus)
Projected from a reference pathway through KEGG orthologs, so not all of it need apply to this organism.

[Reaction sequence 1]
Step 1: Chorismate => Anthranilate. Chorismate + Ammonia <=> Anthranilate + Pyruvate + H2O (R00985, EC 4.1.3.27). Catalysed by anthranilate synthase component I: trpE (G4Y79_13715); anthranilate synthase component II: G4Y79_13725. Alternatively: Chorismate + L-Glutamine <=> Anthranilate + Pyruvate + L-Glutamate (R00986, EC 4.1.3.27). Catalysed by anthranilate synthase component I: trpE; anthranilate synthase component II: G4Y79_13725.
Step 2: Anthranilate <=> N-(5-Phospho-D-ribosyl)anthranilate. N-(5-Phospho-D-ribosyl)anthranilate + Diphosphate <=> Anthranilate + 5-Phospho-alpha-D-ribose 1-diphosphate (R01073, EC 2.4.2.18). Catalysed by anthranilate phosphoribosyltransferase: trpD (G4Y79_13740).
Step 3: N-(5-Phospho-D-ribosyl)anthranilate <=> 1-(2-Carboxyphenylamino)-1-deoxy-D-ribulose 5-phosphate (R03509, EC 5.3.1.24). Catalysed by phosphoribosylanthranilate isomerase: G4Y79_13750.
Step 4: 1-(2-Carboxyphenylamino)-1-deoxy-D-ribulose 5-phosphate <=> Indoleglycerol phosphate. 1-(2-Carboxyphenylamino)-1-deoxy-D-ribulose 5-phosphate <=> Indoleglycerol phosphate + CO2 + H2O (R03508, EC 4.1.1.48). Catalysed by indole-3-glycerol phosphate synthase: trpC (G4Y79_13745), G4Y79_23950.
Step 5: Indoleglycerol phosphate <=> L-Tryptophan. L-Serine + Indoleglycerol phosphate <=> L-Tryptophan + D-Glyceraldehyde 3-phosphate + H2O (R02722, EC 4.2.1.20). Catalysed by tryptophan synthase alpha chain: G4Y79_13770; tryptophan synthase beta chain: trpB (G4Y79_13760); tryptophan synthase beta chain: G4Y79_08585.

[Reaction sequence 2 (genes listed for only part of it)]
Step 1: Phosphoenolpyruvate + D-Erythrose 4-phosphate => 2-Dehydro-3-deoxy-D-arabino-heptonate 7-phosphate. Phosphoenolpyruvate + D-Erythrose 4-phosphate + H2O <=> 2-Dehydro-3-deoxy-D-arabino-heptonate 7-phosphate + Orthophosphate (R01826, EC 2.5.1.54). Catalysed by 3-deoxy-7-phosphoheptulonate synthase: aroF (G4Y79_13780).
Step 2: 2-Dehydro-3-deoxy-D-arabino-heptonate 7-phosphate => 3-Dehydroquinate. 2-Dehydro-3-deoxy-D-arabino-heptonate 7-phosphate <=> 3-Dehydroquinate + Orthophosphate (R03083, EC 4.2.3.4). Catalysed by 3-dehydroquinate synthase: aroB (G4Y79_13810).
Step 3: 3-Dehydroquinate <=> 3-Dehydroshikimate. 3-Dehydroquinate <=> 3-Dehydroshikimate + H2O (R03084, EC 4.2.1.10). Catalysed by 3-dehydroquinate dehydratase II: aroQ (G4Y79_13825).
Step 4: 3-Dehydroshikimate <=> Shikimate. Reaction R02413. No gene is listed for this step.
Step 5: Shikimate => Shikimate 3-phosphate. ATP + Shikimate <=> ADP + Shikimate 3-phosphate (R02412, EC 2.7.1.71). Catalysed by shikimate kinase: G4Y79_04165, G4Y79_13805.
Step 6: Shikimate 3-phosphate <=> 5-O-(1-Carboxyvinyl)-3-phosphoshikimate. Phosphoenolpyruvate + Shikimate 3-phosphate <=> Orthophosphate + 5-O-(1-Carboxyvinyl)-3-phosphoshikimate (R03460, EC 2.5.1.19). Catalysed by 3-phosphoshikimate 1-carboxyvinyltransferase: aroA (G4Y79_13785).
Step 7: 5-O-(1-Carboxyvinyl)-3-phosphoshikimate => Chorismate. 5-O-(1-Carboxyvinyl)-3-phosphoshikimate <=> Chorismate + Orthophosphate (R01714, EC 4.2.3.5). Catalysed by chorismate synthase: G4Y79_02770, aroC (G4Y79_13800).

[Reaction sequence 3]
Step 1: Chorismate <=> Prephenate (R01715, EC 5.4.99.5). Catalysed by chorismate mutase: aroH (G4Y79_13775).
Step 2: Prephenate => Phenylpyruvate. Prephenate <=> Phenylpyruvate + H2O + CO2 (R01373, EC 4.2.1.51). Catalysed by prephenate dehydratase: pheA (G4Y79_18485).
Step 3: Phenylpyruvate <=> L-Phenylalanine. L-Phenylalanine + 2-Oxoglutarate <=> Phenylpyruvate + L-Glutamate (R00694, EC 2.6.1.1). Catalysed by aspartate aminotransferase: G4Y79_13180.

[Reaction sequence 4]
Step 1: Chorismate <=> Prephenate. Reaction R01715 (aroH), as in step 1 of reaction sequence 3.
Step 2: Prephenate <=> 3-(4-Hydroxyphenyl)pyruvate. Prephenate + NAD+ <=> 3-(4-Hydroxyphenyl)pyruvate + CO2 + NADH + H+ (R01728, EC 1.3.1.12). Catalysed by prephenate dehydrogenase: G4Y79_10875, G4Y79_18480.
Step 3: 3-(4-Hydroxyphenyl)pyruvate <=> L-Tyrosine. L-Tyrosine + 2-Oxoglutarate <=> 3-(4-Hydroxyphenyl)pyruvate + L-Glutamate (R00734, EC 2.6.1.1). Catalysed by aspartate aminotransferase: G4Y79_13180.

[Further reactions]
L-Arogenate => L-Phenylalanine. L-Arogenate <=> L-Phenylalanine + H2O + CO2 (R00691, EC 4.2.1.51). Catalysed by prephenate dehydratase: pheA.
Indoleglycerol phosphate <=> Indole. Indoleglycerol phosphate <=> Indole + D-Glyceraldehyde 3-phosphate (R02340, EC 4.2.1.20). Catalysed by tryptophan synthase alpha chain: G4Y79_13770; tryptophan synthase beta chain: trpB; tryptophan synthase beta chain: G4Y79_08585.
Indole => L-Tryptophan. L-Serine + Indole <=> L-Tryptophan + H2O (R00674, EC 4.2.1.20). Catalysed by tryptophan synthase alpha chain: G4Y79_13770; tryptophan synthase beta chain: trpB; tryptophan synthase beta chain: G4Y79_08585.

The pathway described above: Phenylalanine, tyrosine and tryptophan biosynthesis - Phototrophicus methaneseepsis
KEGG pathway pmet00400
Class: Metabolism > Amino acid metabolism

[Modules complete in this genome]
Tryptophan biosynthesis, chorismate => tryptophan (M00023)
